(R)-pantothenate biosynthesis in Tritonibacter horizontis

Class: Cofactor biosynthesis. Proteins placed by automatic annotation (unreviewed entries).

Sub-pathway: (R)-pantoate from 3-methyl-2-oxobutanoate
Step 1 of 2: 3-methyl-2-oxobutanoate hydroxymethyltransferase (EC 2.1.2.11). Genes: panB (TRIHO_08040, A0A132C1G6)
  (6R)-5,10-methylene-5,6,7,8-tetrahydrofolate + 3-methyl-2-oxobutanoate + H2O = 2-dehydropantoate + (6S)-5,6,7,8-tetrahydrofolate [RHEA:11824]

Sub-pathway: (R)-pantothenate from (R)-pantoate and beta-alanine
Step 1 of 1: pantoate--beta-alanine ligase (AMP-forming) (EC 6.3.2.1). Genes: panC (TRIHO_08050, A0A132C2I5)
  (R)-pantoate + beta-alanine + ATP = (R)-pantothenate + AMP + diphosphate + H(+) [RHEA:10912]
